One subsystem of EMBL GEMs Agromyces italicus DSM 16388, a genome-scale metabolic model of Agromyces italicus DSM 16388: 3 reactions and 4 genes.
The model file names no subsystems; reactions are grouped by the subsystem or pathway that their identifiers have in BiGG, VMH, KEGG or MetaCyc, so a group may be only a fragment of its pathway.

1. Beta-glucosidase, EC 3.2.1.74
   H2O + Cellobiose → 2 D-Glucose  (cytosol)
   Genes: WP_022889558.1 or WP_033196999.1

2. Alpha glucosidase, EC 3.2.1.20
   H2O + Maltose → 2 D-Glucose  (cytosol)
   Genes: WP_022889344.1

3. Maltose phosphorylase, EC 2.4.1.8
   Maltose + Phosphate → D-Glucose + Beta D Glucose 1 phosphate  (cytosol)
   Genes: WP_022889140.1

Subsystem: Starch and sucrose metabolism